A KEGG organism pathway
Organism: Desulfosudis oleivorans (Prokaryotes > Bacteria > Thermodesulfobacteriota > Desulfosudis)
Derived from the reference map by orthology, which does not show that the pathway is active here.

[Reaction sequence 1 (genes listed for only part of it)]
(1) CO2 + D-Ribulose 1,5-bisphosphate => 3-Phospho-D-glycerate. Reaction R00024. No gene is listed for this step.
(2) 3-Phospho-D-glycerate => 3-Phospho-D-glyceroyl phosphate. ATP + 3-Phospho-D-glycerate <=> ADP + 3-Phospho-D-glyceroyl phosphate (R01512, EC 2.7.2.3). Catalysed by phosphoglycerate kinase: Dole_0677.
(3) 3-Phospho-D-glyceroyl phosphate => D-Glyceraldehyde 3-phosphate. D-Glyceraldehyde 3-phosphate + Orthophosphate + NAD+ <=> 3-Phospho-D-glyceroyl phosphate + NADH + H+ (R01061, EC 1.2.1.12). Catalysed by glyceraldehyde 3-phosphate dehydrogenase (phosphorylating): Dole_0222, Dole_0500.
(4) D-Glyceraldehyde 3-phosphate <=> Glycerone phosphate (R01015, EC 5.3.1.1). Catalysed by triosephosphate isomerase (TIM): Dole_0499.
(5) D-Glyceraldehyde 3-phosphate + Glycerone phosphate => D-Fructose 1,6-bisphosphate. D-Fructose 1,6-bisphosphate <=> Glycerone phosphate + D-Glyceraldehyde 3-phosphate (R01068, EC 4.1.2.13). Catalysed by fructose-bisphosphate aldolase, class II: Dole_2284.
(6) D-Fructose 1,6-bisphosphate => D-Fructose 6-phosphate. Reaction R00762. No gene is listed for this step.
(7) D-Fructose 6-phosphate + D-Glyceraldehyde 3-phosphate <=> D-Erythrose 4-phosphate + D-Xylulose 5-phosphate (R01067, EC 2.2.1.1). Catalysed by transketolase: Dole_0367, Dole_1130, Dole_1131.
(8) D-Erythrose 4-phosphate + Glycerone phosphate => Sedoheptulose 1,7-bisphosphate. Sedoheptulose 1,7-bisphosphate <=> Glycerone phosphate + D-Erythrose 4-phosphate (R01829, EC 4.1.2.13). Catalysed by fructose-bisphosphate aldolase, class II: Dole_2284.
(9) From the product of step 7: D-Erythrose 4-phosphate + D-Fructose 6-phosphate => Sedoheptulose 7-phosphate + D-Glyceraldehyde 3-phosphate. Sedoheptulose 7-phosphate + D-Glyceraldehyde 3-phosphate <=> D-Erythrose 4-phosphate + D-Fructose 6-phosphate (R08575, EC 2.2.1.2). Catalysed by transaldolase: Dole_2486.
(10) From the product of step 8: Sedoheptulose 1,7-bisphosphate => Sedoheptulose 7-phosphate. Reaction R01845. No gene is listed for this step.
(11) Sedoheptulose 7-phosphate + D-Glyceraldehyde 3-phosphate <=> D-Ribose 5-phosphate + D-Xylulose 5-phosphate (R01641, EC 2.2.1.1). Catalysed by transketolase: Dole_0367, Dole_1130, Dole_1131.
(12) D-Ribose 5-phosphate <=> D-Ribulose 5-phosphate (R01056, EC 5.3.1.6). Catalysed by ribose 5-phosphate isomerase B: Dole_1057.
(13) From the product of step 11: D-Xylulose 5-phosphate => D-Ribulose 5-phosphate. D-Ribulose 5-phosphate <=> D-Xylulose 5-phosphate (R01529, EC 5.1.3.1). Catalysed by ribulose-phosphate 3-epimerase: Dole_2229.
(14) D-Ribulose 5-phosphate => D-Ribulose 1,5-bisphosphate. Reaction R01523. No gene is listed for this step.

[Further reactions]
  Oxaloacetate => (S)-Malate. (S)-Malate + NAD+ <=> Oxaloacetate + NADH + H+ (R00342, EC 1.1.1.37). Catalysed by malate dehydrogenase: Dole_2374.
  Pyruvate => Phosphoenolpyruvate. ATP + Pyruvate + Orthophosphate <=> AMP + Phosphoenolpyruvate + Diphosphate (R00206, EC 2.7.9.1). Catalysed by pyruvate, orthophosphate dikinase: Dole_0221, Dole_2657.

The pathway described above: Carbon fixation in photosynthetic organisms - Desulfosudis oleivorans
KEGG pathway dol00710
Class: Metabolism > Energy metabolism
